EMBL GEMs Thermocrinis ruber DSM 23557: Nucleotide Salvage Pathway
Organism: Thermocrinis ruber DSM 23557
59 reactions and 28 genes.
The model file names no subsystems; reactions are grouped by the subsystem or pathway that their identifiers have in BiGG, VMH, KEGG or MetaCyc, so a group may be only a fragment of its pathway.

reaction | equation | compartment | EC | gene rule | PMID
ADK1: Adenylate kinase | AMP + ATP ⇌ 2 ADP | cytosol | 2.7.4.3 | WP_025305513.1 | -
ADK3: Adentylate kinase (GTP) | AMP + GTP ⇌ ADP + GDP | cytosol | 2.7.4.4 | WP_025305513.1 or WP_038531968.1 | -
ADNCYC: Adenylate cyclase | ATP → CAMP + Diphosphate | cytosol | 4.6.1.1 | - | -
PDE1: 3',5'-cyclic-nucleotide phosphodiesterase | CAMP + H2O → AMP + H+ | cytosol | 3.1.4.53 | WP_038532099.1 | -
ADNK1: Adenosine kinase | Adenosine + ATP → ADP + AMP + H+ | cytosol | 2.7.1.74 | WP_025305513.1 | -
ADPRDP: ADPribose diphosphatase | ADPribose + H2O → AMP + 2 H+ + Alpha-D-Ribose 5-phosphate | cytosol | 3.6.1.13 | WP_025306193.1 | -
ADPT: Adenine phosphoribosyltransferase | Adenine + 5-Phospho-alpha-D-ribose 1-diphosphate → AMP + Diphosphate | cytosol | 2.4.2.8 | - | -
AP4AS: Ap4A synthetase | 2 ATP + H+ → P1,P4-Bis(5'-adenosyl) tetraphosphate + Diphosphate | cytosol | 2.7.7 | WP_025305530.1 | -
AP4AH: Ap4A hydrolase | P1,P4-Bis(5'-adenosyl) tetraphosphate + H2O → 2 ADP + 2 H+ | cytosol | 3.6.1.41 | - | -
ATPHs: ATP amine hydrolysis (spontaneous) | ATP + H+ + H2O → ITP + Ammonium | cytosol | 3.5.4.18 | none (spontaneous) | -
ADK4: Adentylate kinase (ITP) | AMP + ITP ⇌ ADP + IDP | cytosol | - | WP_025305513.1 | -
NTPP9: Nucleoside triphosphate pyrophosphorylase (itp) | H2O + ITP → H+ + IMP + Diphosphate | cytosol | 3.6.1.8 | WP_025306514.1 or WP_025306712.1 | -
CYTK1: Cytidylate kinase (CMP) | ATP + CMP ⇌ ADP + CDP | cytosol | 2.7.4.25 | WP_025305591.1 or WP_038531928.1 | -
NDPK3: Nucleoside-diphosphate kinase (ATP:CDP) | ATP + CDP ⇌ ADP + CTP | cytosol | 2.7.4.6 | WP_025305913.1 | -
NTPP4: Nucleoside triphosphate pyrophosphorylase (ctp) | CTP + H2O → CMP + H+ + Diphosphate | cytosol | 3.6.1.8 | WP_025306514.1 | -
RNTR3: Ribonucleoside triphosphate reductase  CTP | CTP + Reduced thioredoxin → DCTP + H2O + Oxidized thioredoxin | cytosol | 1.17.4.2 | WP_038532317.1 | -
DCTPD: DCTP deaminase | DCTP + H+ + H2O → DUTP + Ammonium | cytosol | 3.5.4.13 | WP_025306259.1 | -
DUTPDP: DUTP diphosphatase | DUTP + H2O → DUMP + H+ + Diphosphate | cytosol | 3.6.1.23 | WP_025305487.1 or WP_025306514.1 | -
URIDK2r: Uridylate kinase (dUMP) | ATP + DUMP ⇌ ADP + DUDP | cytosol | 2.7.4.9 | WP_025305591.1 or WP_038531928.1 | -
NDPK6: Nucleoside-diphosphate kinase (ATP:dUDP) | ATP + DUDP ⇌ ADP + DUTP | cytosol | 2.7.4.6 | WP_025305913.1 | -
NDPK7: Nucleoside-diphosphate kinase (ATP:dCDP) | ATP + DCDP ⇌ ADP + DCTP | cytosol | 2.7.4.6 | WP_025305913.1 | -
NTPP3: Nucleoside triphosphate pyrophosphorylase (dctp) | DCTP + H2O → DCMP + H+ + Diphosphate | cytosol | 3.6.1.65 | WP_025306514.1 | -
CYTK2: Cytidylate kinase (dCMP) | ATP + DCMP ⇌ ADP + DCDP | cytosol | 2.7.4.25 | WP_025305591.1 or WP_038531928.1 | -
RNDR3: Ribonucleoside-diphosphate reductase (CDP) | CDP + Reduced thioredoxin → DCDP + H2O + Oxidized thioredoxin | cytosol | 1.17.4.1 | WP_038532317.1 or (WP_025305323.1 and WP_038532303.1) | -
DGUNC: Diguanylate cyclase | 2 GTP → 2 Diphosphate + Cyclic diguanosine monophosphate | cytosol | - | WP_025305492.1 or WP_025305758.1 or WP_025305783.1 or WP_025306080.1 or WP_025306087.1 or WP_025306357.1 or WP_025306382.1 or WP_025306384.1 | -
GTPHs: GTP amine hydrolysis (spontaneous) | GTP + H+ + H2O → Ammonium + XTP | cytosol | - | none (spontaneous) | -
NTPP11: Nucleoside triphosphate pyrophosphorylase (xtp) | H2O + XTP → H+ + Diphosphate + Xanthosine 5'-phosphate | cytosol | 3.6.1.66 | WP_025306712.1 | -
LDGUNPD: Linear diguanylate phosphodiesterase | H2O + 5-Phosphoguanylyl(3->5)guanosine → 2 GMP + H+ | cytosol | - | - | -
GK1: Guanylate kinase (GMP:ATP) | ATP + GMP ⇌ ADP + GDP | cytosol | 2.7.4.8 | WP_038531968.1 | -
NDPK1: Nucleoside-diphosphate kinase (ATP:GDP) | ATP + GDP ⇌ ADP + GTP | cytosol | 2.7.4.6 | WP_025305913.1 | -
NDPK2: Nucleoside-diphosphate kinase (ATP:UDP) | ATP + UDP ⇌ ADP + UTP | cytosol | 2.7.4.6 | WP_025305913.1 | -
NTPP8: Nucleoside triphosphate pyrophosphorylase (utp) | H2O + UTP → H+ + Diphosphate + UMP | cytosol | 3.6.1.8 | WP_025306514.1 | -
UMPK: UMP kinase | ATP + UMP ⇌ ADP + UDP | cytosol | 2.7.4.4 | WP_025305591.1 or WP_038531928.1 | -
RNTR4: Ribonucleoside triphosphate reductase  UTP | Reduced thioredoxin + UTP → DUTP + H2O + Oxidized thioredoxin | cytosol | 1.17.4.2 | WP_038532317.1 | -
NNATr: Nicotinate-nucleotide adenylyltransferase | ATP + H+ + Nicotinate D-ribonucleotide ⇌ Deamino-NAD+ + Diphosphate | cytosol | 2.7.7.18 | WP_051402163.1 | -
NTPP2: Nucleoside triphosphate pyrophosphorylase (gtp) | GTP + H2O → GMP + H+ + Diphosphate | cytosol | 3.6.1.8 | WP_025306514.1 | -
NTPP6: Nucleoside triphosphate pyrophosphorylase (atp) | ATP + H2O → AMP + H+ + Diphosphate | cytosol | 3.6.1.8 | WP_025306514.1 | -
NTPTP2: Nucleoside triphosphate tripolyhydrolase | GTP + H2O → Guanosine + Inorganic triphosphate | cytosol | - | WP_025305481.1 | -
PUNP3: Purine-nucleoside phosphorylase (Guanosine) | Guanosine + Phosphate ⇌ Guanine + Alpha-D-Ribose 1-phosphate | cytosol | 2.4.2.15 | - | -
GUAPRT: Guanine phosphoribosyltransferase | Guanine + 5-Phospho-alpha-D-ribose 1-diphosphate → GMP + Diphosphate | cytosol | 2.4.2.8 | WP_025306513.1 | -
RNDR1: Ribonucleoside-diphosphate reductase (ADP) | ADP + Reduced thioredoxin → DADP + H2O + Oxidized thioredoxin | cytosol | 1.17.4.1 | WP_038532317.1 or (WP_025305323.1 and WP_038532303.1) | -
DADK: Deoxyadenylate kinase | ATP + DAMP ⇌ ADP + DADP | cytosol | 2.7.4.3 | WP_025305513.1 or WP_025305894.1 | -
NDPK8: Nucleoside-diphosphate kinase (ATP:dADP) | ATP + DADP ⇌ ADP + DATP | cytosol | 2.7.4.6 | WP_025305913.1 | -
DATPHs: DATP amine hydrolysis (spontaneous) | DATP + H+ + H2O → DITP + Ammonium | cytosol | - | none (spontaneous) | -
NTPP10: Nucleoside triphosphate pyrophosphorylase (ditp) | DITP + H2O → DIMP + H+ + Diphosphate | cytosol | 3.6.1.66 | WP_025306514.1 or WP_025306712.1 | -
NTD12: 5'-nucleotidase (dIMP) | DIMP + H2O → Deoxyinosine + Phosphate | cytosol | - | - | -
PUNP6: Purine-nucleoside phosphorylase (Deoxyinosine) | Deoxyinosine + Phosphate ⇌ 2-Deoxy-D-ribose 1-phosphate + Hypoxanthine | cytosol | 2.4.2.4 | - | -
HXPRT: Hypoxanthine phosphoribosyltransferase (Hypoxanthine) | Hypoxanthine + 5-Phospho-alpha-D-ribose 1-diphosphate → IMP + Diphosphate | cytosol | 2.4.2.8 | WP_025306513.1 | -
NTPP5: Nucleoside triphosphate pyrophosphorylase (datp) | DATP + H2O → DAMP + H+ + Diphosphate | cytosol | 3.6.1.19 | WP_025306514.1 | -
RNDR2: Ribonucleoside-diphosphate reductase (GDP) | GDP + Reduced thioredoxin → DGDP + H2O + Oxidized thioredoxin | cytosol | 1.17.4.1 | WP_038532317.1 or (WP_025305323.1 and WP_038532303.1) | -
DGK1: Deoxyguanylate kinase (dGMP:ATP) | ATP + DGMP ⇌ ADP + DGDP | cytosol | 2.7.4.8 | WP_038531968.1 | -
NDPK5: Nucleoside-diphosphate kinase (ATP:dGDP) | ATP + DGDP ⇌ ADP + DGTP | cytosol | 2.7.4.6 | WP_025305913.1 | -
NTPP1: Nucleoside triphosphate pyrophosphorylase (dgtp) | DGTP + H2O → DGMP + H+ + Diphosphate | cytosol | 3.6.1.19 | WP_025306514.1 | -
RNDR4: Ribonucleoside-diphosphate reductase (UDP) | Reduced thioredoxin + UDP → DUDP + H2O + Oxidized thioredoxin | cytosol | 1.17.4.1 | WP_038532317.1 or (WP_025305323.1 and WP_038532303.1) | -
RNTR1: Ribonucleoside triphosphate reductase  ATP | ATP + Reduced thioredoxin → DATP + H2O + Oxidized thioredoxin | cytosol | 1.17.4.2 | WP_038532317.1 | -
RNTR2: Ribonucleoside triphosphate reductase  GTP | GTP + Reduced thioredoxin → DGTP + H2O + Oxidized thioredoxin | cytosol | 1.17.4.2 | WP_038532317.1 | -
DTMPK: DTMP kinase | ATP + DTMP ⇌ ADP + DTDP | cytosol | 2.7.4.9 | WP_025305410.1 | -
NDPK4: Nucleoside-diphosphate kinase (ATP:dTDP) | ATP + DTDP ⇌ ADP + DTTP | cytosol | 2.7.4.6 | WP_025305913.1 | -
NTPP7: Nucleoside triphosphate pyrophosphorylase (dttp) | DTTP + H2O → DTMP + H+ + Diphosphate | cytosol | 3.6.1.19 | WP_025306514.1 | -